Glycine, serine, alanine, and threonine metabolism in Clostridium butyricum DKU 01
Subsystem of AGORA2 Clostridium butyricum DKU 01, a genome-scale metabolic model of Clostridium butyricum DKU 01, version 2.01. It holds 19 reactions and 26 genes.

1. aspartate kinase, irreversible
   L-aspartate + ATP -> 4-Phospho-L-aspartate + ADP  (cytosol)
   Genes: 1306409.3.1888.peg or 1306409.3.2169.peg

2. aspartate-semialdehyde dehydrogenase, EC 1.2.1.11
   L-Aspartate 4-semialdehyde + Nicotinamide adenine dinucleotide phosphate + hydrogenphosphate <-> 4-Phospho-L-aspartate + proton + Nicotinamide adenine dinucleotide phosphate - reduced  (cytosol)
   Genes: 1306409.3.1105_2.peg
   MetaNetX MNXR832

3. choline dehydrogenase, EC 1.1.1.-, 1.1.1.1
   Choline + Nicotinamide adenine dinucleotide -> betaine aldehyde + proton + Nicotinamide adenine dinucleotide - reduced  (cytosol)
   Genes: CBDKU1_RS19655
   Rhea 33054; KEGG R08557; MetaNetX MNXR96697

4. betaine-aldehyde dehydrogenase, EC 1.2.1.8
   betaine aldehyde + Water + Nicotinamide adenine dinucleotide -> glycine betaine + 2 proton + Nicotinamide adenine dinucleotide - reduced  (cytosol)
   Genes: CBDKU1_RS09050
   Rhea 15308; KEGG R02565; MetaNetX MNXR96237

5. betaine-aldehyde dehydrogenase, EC 1.2.1.8
   betaine aldehyde + Water + Nicotinamide adenine dinucleotide phosphate -> glycine betaine + 2 proton + Nicotinamide adenine dinucleotide phosphate - reduced  (cytosol)
   Genes: CBDKU1_RS09050
   Rhea 30070; KEGG R02566; MetaNetX MNXR96238

6. glycine cleavage complex, EC 2.1.2.10
   S-Aminomethyldihydrolipoylprotein + 5,6,7,8-Tetrahydrofolate -> Dihydrolipolprotein + 5,10-Methylenetetrahydrofolate + Ammonium  (cytosol)
   Genes: purN or CBDKU1_RS09965
   MetaNetX MNXR82977

7. Glycine Hydroxymethyltransferase, Reversible, EC 2.1.2.1
   L-serine + 5,6,7,8-Tetrahydrofolate <-> Glycine + Water + 5,10-Methylenetetrahydrofolate  (cytosol)
   Genes: 1306409.3.942.peg
   Rhea 15484; KEGG R00945; MetaNetX MNXR100142

8. glycerate dehydrogenase, EC 1.1.1.29
   proton + 3-hydroxypyruvate + Nicotinamide adenine dinucleotide - reduced <-> D-glycerate + Nicotinamide adenine dinucleotide  (cytosol)
   Genes: WP_003432021.1
   MetaNetX MNXR2769

9. homoserine dehydrogenase (NADH), EC 1.1.1.3
   L-homoserine + Nicotinamide adenine dinucleotide <-> L-Aspartate 4-semialdehyde + proton + Nicotinamide adenine dinucleotide - reduced  (cytosol)
   Genes: 1306409.3.899.peg
   MetaNetX MNXR3044

10. homoserine dehydrogenase (NADPH), EC 1.1.1.3
   L-homoserine + Nicotinamide adenine dinucleotide phosphate <-> L-Aspartate 4-semialdehyde + proton + Nicotinamide adenine dinucleotide phosphate - reduced  (cytosol)
   Genes: 1306409.3.899.peg
   MetaNetX MNXR3045

11. homoserine kinase, EC 2.7.1.39
   ATP + L-homoserine -> ADP + proton + O-phosphonato-L-homoserine(2-)  (cytosol)
   Genes: 1306409.3.625_6.peg
   Rhea 13988; KEGG R01771; MetaNetX MNXR100737

12. Threonine Synthase, EC 4.2.3.1
   Water + O-phosphonato-L-homoserine(2-) -> hydrogenphosphate + L-threonine  (cytosol)
   Genes: 1306409.3.624.peg
   KEGG R01466; MetaNetX MNXR104846

13. Threonine aldolase
   L-threonine -> Acetaldehyde + Glycine  (cytosol)
   Genes: 1306409.3.1658.peg

14. L-Threonine Deaminase, EC 4.3.1.19
   L-threonine -> 2-Oxobutanoate + Ammonium  (cytosol)
   Genes: 1306409.3.3809_1.peg or 1306409.3.921_1.peg
   KEGG R00996; MetaNetX MNXR104714

15. 3-Phospho-D-glycerateNAD+ 2-oxidoreductase, EC 1.1.1.95
   3-Phospho-D-glycerate + Nicotinamide adenine dinucleotide <-> 3-phosphonatooxypyruvate(3-) + proton + Nicotinamide adenine dinucleotide - reduced  (cytosol)
   Genes: 1306409.3.2354.peg or 1306409.3.3578.peg or 1306409.3.3602.peg or 1306409.3.4007.peg
   MetaNetX MNXR4184

16. Phosphoserine Transaminase, EC 2.6.1.52
   3-phosphonatooxypyruvate(3-) + L-glutamate -> 2-Oxoglutarate + O-Phospho-L-serine  (cytosol)
   Genes: 1306409.3.4006_2.peg
   Rhea 14332; KEGG R04173; MetaNetX MNXR103225

17. Phosphoserine Phosphatase (L-Serine), EC 3.1.3.3
   Water + O-Phospho-L-serine -> hydrogenphosphate + L-serine  (cytosol)
   Genes: 1306409.3.2076_4.peg or 1306409.3.2472_4.peg or 1306409.3.6_4.peg
   Rhea 21211; KEGG R00582; MetaNetX MNXR103260

18. L-Serine hydro-lyase (adding homocysteine)
   Hydrogen sulfide + L-serine -> L-cysteine + Water  (cytosol)
   Genes: CBDKU1_RS05865
   MetaNetX MNXR35532

19. sarcosine oxidase, EC 1.5.3.1
   Water + O2 + Sarcosine -> formaldehyde + Glycine + Hydrogen peroxide  (cytosol)
   Genes: unknown gene and (CBDKU1_RS04485 or CBDKU1_RS13365)
   MetaNetX MNXR4772